Organism: Klenkia brasiliensis. Proteins placed by automatic annotation (unreviewed entries).

Sub-pathway: D-ribose 5-phosphate from beta-D-ribopyranose
Step 2 of 2: ribokinase (EC 2.7.1.15). Genes: rbsK (SAMN05660324_1355, A0A1G7Q514)
  D-ribose + ATP = D-ribose 5-phosphate + ADP + H(+) [RHEA:13697]

Pathway: D-ribose degradation (carbohydrate metabolism) in Klenkia brasiliensis.
